MapMan bin: Cytoskeleton organisation > nuclear dynamics > nuclear movement > SUN-WIP cytoskeleton-nucleoskeleton-linker complex
Species: Eragrostis curvula
Database: MapMan bin assignment (PLAZA 5.0)
Identifier: 20.4.2.1
Parent bin: Cytoskeleton organisation > nuclear dynamics > nuclear movement
Child terms with annotated genes: Cytoskeleton organisation > nuclear dynamics > nuclear movement > SUN-WIP cytoskeleton-nucleoskeleton-linker complex > inner nuclear envelope component Cter-SUN (2); Cytoskeleton organisation > nuclear dynamics > nuclear movement > SUN-WIP cytoskeleton-nucleoskeleton-linker complex > outer nuclear envelope component WIP (3)

Cytoskeleton organisation > nuclear dynamics > nuclear movement > SUN-WIP cytoskeleton-nucleoskeleton-linker complex > inner nuclear envelope component Cter-SUN (2):
EJB05_01098, EJB05_32293

Cytoskeleton organisation > nuclear dynamics > nuclear movement > SUN-WIP cytoskeleton-nucleoskeleton-linker complex > outer nuclear envelope component WIP (3):
EJB05_39169, EJB05_43477, EJB05_48492
